MapMan bin: Protein modification > targeting peptide maturation > endomembrane system > signal peptidase (SPP)
Species: Calamus simplicifolius
Database: MapMan bin assignment (PLAZA 5.0)
Identifier: 18.11.1.4
Parent bin: Protein modification > targeting peptide maturation > endomembrane system

Genes assigned to this bin (11):
CALSI_Maker00020239, CALSI_Maker00034482, CALSI_Maker00040470, CALSI_Maker00040342, CALSI_Maker00006474, CALSI_Maker00007551, CALSI_Maker00046858, CALSI_Maker00037484, CALSI_Maker00012959, CALSI_Maker00008555, CALSI_Maker00025118
